One subsystem of EMBL GEMs Oceanobacillus timonensis Marseille P3532, a genome-scale metabolic model of Oceanobacillus timonensis Marseille P3532: 14 reactions and 18 genes.
The model file names no subsystems; reactions are grouped by the subsystem or pathway that their identifiers have in BiGG, VMH, KEGG or MetaCyc, so a group may be only a fragment of its pathway.

1. Oxoglutarate dehydrogenase (dihydrolipoamide S-succinyltransferase), EC 2.3.1.61
   CoA + S Succinyldihydrolipoamide => Succinyl-CoA + Dihydrolipoamide  (cytosol)

2. Succinyl-CoA synthetase (ADP-forming), EC 6.2.1.5
   ATP + CoA + Succinate <=> ADP + Phosphate + Succinyl-CoA  (cytosol)
   Genes: WP_080874769.1 and WP_080874770.1

3. Fumarase, EC 4.2.1.2
   Fumarate + H2O <=> L-Malate  (cytosol)
   Genes: WP_080874054.1

4. Malate dehydrogenase, EC 1.1.1.37
   L-Malate + NAD+ <=> H+ + NADH + Oxaloacetate  (cytosol)
   Genes: WP_080872924.1 or WP_080874918.1

5. Citrate synthase, EC 2.3.3.3
   Acetyl-CoA + H2O + Oxaloacetate => Citrate + CoA + H+  (cytosol)
   Genes: WP_080874920.1

6. Aconitase, EC 4.2.1.3
   Citrate <=> Isocitrate  (cytosol)
   Genes: WP_080874553.1

7. Aconitase (half-reaction B, Isocitrate hydro-lyase), EC 4.2.1.3
   Cis-Aconitate + H2O <=> Isocitrate  (cytosol)
   Genes: WP_080875305.1

8. Isocitrate dehydrogenase (NADP), EC 1.1.1.42
   Isocitrate + NADP+ <=> 2-Oxoglutarate + CO2 + NADPH  (cytosol)
   Genes: WP_080874919.1

9. 2-Oxogluterate dehydrogenase, EC 2.3.1.61
   2-Oxoglutarate + CoA + NAD+ => CO2 + NADH + Succinyl-CoA  (cytosol)
   Genes: WP_080874029.1 and WP_080874030.1 and WP_080874882.1

10. 2 oxoglutarate decarboxylase, EC 4.1.1.71
   2-Oxoglutarate + H+ => CO2 + Succinic semialdehyde  (cytosol)
   Genes: WP_080875087.1

11. Aconitase (half-reaction A, Citrate hydro-lyase), EC 4.2.1.3
   Citrate <=> Cis-Aconitate + H2O  (cytosol)
   Genes: WP_080875305.1

12. Malate dehydrogenase (ubiquinone 8 as acceptor)
   L-Malate + Ubiquinone-8 => Oxaloacetate + Ubiquinol-8  (cytosol)
   Genes: WP_080875374.1

13. Malate dehydrogenase (menaquinone 8 as acceptor)
   L-Malate + Menaquinone 8 => Menaquinol 8 + Oxaloacetate  (cytosol)
   Genes: WP_080872584.1

14. Succinate dehydrogenase, EC 1.3.5.1
   FADH2 + Fumarate => FAD + Succinate  (cytosol)
   Genes: WP_080874201.1 and WP_080874202.1 and WP_080874203.1

Genes: WP_080874553.1, WP_080875305.1, WP_080874029.1, WP_080874030.1, WP_080874882.1, WP_080874920.1, WP_080874054.1, WP_080874919.1, WP_080872924.1, WP_080874918.1, WP_080875374.1, WP_080872584.1, WP_080875087.1, WP_080874201.1, WP_080874202.1, WP_080874203.1, WP_080874769.1, WP_080874770.1

Subsystem: Citric Acid Cycle